L-serine biosynthesis in Venturia inaequalis

Class: Amino-acid biosynthesis. Proteins placed by automatic annotation (unreviewed entries).

Sub-pathway: L-serine from 3-phospho-D-glycerate
Step 1 of 3: phosphoglycerate dehydrogenase (EC 1.1.1.95). Genes: EG327_008144 (A0A8H3VNZ9), EG327_004548 (A0A8H3ZHG1)
  (2R)-3-phosphoglycerate + NAD(+) = 3-phosphooxypyruvate + NADH + H(+) [RHEA:12641]
Step 2 of 3: phosphoserine transaminase (EC 2.6.1.52). Genes: EG327_002745 (A0A8H3VKK6)
  O-phospho-L-serine + 2-oxoglutarate = 3-phosphooxypyruvate + L-glutamate [RHEA:14329]
  4-(phosphooxy)-L-threonine + 2-oxoglutarate = (R)-3-hydroxy-2-oxo-4-phosphooxybutanoate + L-glutamate [RHEA:16573]

Not placed at a step:
Other members. Genes: EG327_005384 (A0A8H3VTR0)
